Beta-ketoadipate pathway in Pseudomonas protegens CHA0

Class: Aromatic compound metabolism. Proteins placed by automatic annotation (unreviewed entries).

Sub-pathway: 5-oxo-4,5-dihydro-2-furylacetate from catechol
Step 1 of 3: catechol 1,2-dioxygenase (EC 1.13.11.1). Genes: catA (PFLCHA0_c39180, A0A2C9EPU2)
  catechol + O2 = cis,cis-muconate + 2 H(+) [RHEA:23852]
Step 3 of 3: muconolactone Delta-isomerase (EC 5.3.3.4). Genes: catC (PFLCHA0_c39190, A0A2C9EPW0)
  (S)-muconolactone = (4,5-dihydro-5-oxofuran-2-yl)-acetate [RHEA:12348]

Sub-pathway: acetyl-CoA and succinyl-CoA from 3-oxoadipate
Step 1 of 2: 3-oxoadipate CoA-transferase (EC 2.8.3.6). Genes: catI (PFLCHA0_c13530, A0A2C9EHL1), catJ (PFLCHA0_c13540, A0A2C9EHL9), scoA (PFLCHA0_c23880, A0A2C9EKN7), lpsJ (PFLCHA0_c23870, A0A2C9EKS2)
  3-oxoadipate + succinyl-CoA = 3-oxoadipyl-CoA + succinate [RHEA:12048]
